Glutathione biosynthesis in Leptospira gomenensis

Class: Sulfur metabolism. Proteins placed by automatic annotation (unreviewed entries).

Sub-pathway: glutathione from L-cysteine and L-glutamate
Step 1 of 2: glutamate--cysteine ligase (EC 6.3.2.2). Genes: gshA (EHQ17_06785, A0A5F1YBU9)
  L-cysteine + L-glutamate + ATP = gamma-L-glutamyl-L-cysteine + ADP + phosphate + H(+) [RHEA:13285]
